Arginine and proline metabolism - Fervidobacterium ngatamarikiense
KEGG pathway fng00330
Organism: Fervidobacterium ngatamarikiense (Prokaryotes > Bacteria > Thermotogota > Fervidobacterium)
Derived from the reference map by orthology, which does not show that the pathway is active here.
Only part of this genome's gene assignments is listed here.
Class: Metabolism > Amino acid metabolism

Reactions:
- 4-Guanidinobutanamide => 4-Guanidinobutanoate. 4-Guanidinobutanamide + H2O <=> 4-Guanidinobutanoate + Ammonia (R03180, EC 3.5.1.4). Catalysed by amidase: JM64_01485.
- D-Proline => 5-Aminopentanoate. 5-Aminopentanoate <=> D-Proline (R02825, EC 1.4.1.12). Catalysed by 2,4-diaminopentanoate dehydrogenase: JM64_07205.
